L-proline biosynthesis in Bombus vosnesenskii

Class: Amino-acid biosynthesis. Proteins placed by automatic annotation (unreviewed entries).

Sub-pathway: L-glutamate 5-semialdehyde from L-glutamate
Step 2 of 2: glutamate-5-semialdehyde dehydrogenase (EC 1.2.1.41); glutamate 5-kinase (EC 2.7.2.11). Genes: LOC117236322 (A0A6J3KP62)
  L-glutamate 5-semialdehyde + phosphate + NADP(+) = L-glutamyl 5-phosphate + NADPH + H(+) [RHEA:19541]
  L-glutamate + ATP = L-glutamyl 5-phosphate + ADP [RHEA:14877]

Sub-pathway: L-proline from L-glutamate 5-semialdehyde
Step 1 of 1: pyrroline-5-carboxylate reductase (EC 1.5.1.2). Genes: LOC117232282 (A0A6J3K309), LOC117232369 (A0A6J3K4X1)
  L-proline + NAD(+) = (S)-1-pyrroline-5-carboxylate + NADH + 2 H(+) [RHEA:14105]
  L-proline + NADP(+) = (S)-1-pyrroline-5-carboxylate + NADPH + 2 H(+) [RHEA:14109]
Step 1 of 1: pyrroline-5-carboxylate reductase (EC 1.5.1.2). Genes: LOC117232282 (A0A6J3K304)
  L-proline + NADP(+) = (S)-1-pyrroline-5-carboxylate + NADPH + 2 H(+) [RHEA:14109]
  L-proline + NAD(+) = (S)-1-pyrroline-5-carboxylate + NADH + 2 H(+) [RHEA:14105]

Not placed at a step:
Other members. Genes: LOC117230575 (A0A6J3JUN1)
